Riboflavin/FAD biosynthesis in Faecalibacterium prausnitzii A2165

Genome GCF_002734145.1 (Clostridia); 1 of 12 orthologous groups present.

- RibF1, FAD synthase (COG0196; EC 2.7.7.2): CG447_RS04445 (WP_005933136.1, 306 aa)
Not found in this genome: ribA (COG0807), gch3 (COG2429), ArfB (COG1402), RibD1 (COG0117), RibD2 (COG1985), RibB (COG0108), RibE (COG0054), RibC (COG0307), RibCA (COG1731), RifK (COG1339), RibL (COG0615)
